# Alanine, aspartate and glutamate metabolism - Candidatus Riesia pediculischaeffi
KEGG pathway rped00250
Organism: Candidatus Riesia pediculischaeffi (Prokaryotes > Bacteria > Enterobacteria > Riesia)
Projected from a reference pathway through KEGG orthologs, so not all of it need apply to this organism.
Only part of this genome's gene assignments is listed here.
Class: Metabolism > Amino acid metabolism

Reactions:
L-Glutamine => D-Glucosamine 6-phosphate. L-Glutamine + D-Fructose 6-phosphate <=> L-Glutamate + D-Glucosamine 6-phosphate (R00768, EC 2.6.1.16). Catalysed by glutamine---fructose-6-phosphate transaminase (isomerizing): AOQ87_02175.
